Secondary metabolism > terpenoids > methylerythritol phosphate (MEP) pathway > 4-hydroxy-3-methylbut-2-enyl diphosphate synthase
Spirodela polyrhiza, MapMan bin assignment (MapMan store resource 545)

Identifier: 9.1.2.7
Parent bin: Secondary metabolism > terpenoids > methylerythritol phosphate (MEP) pathway

Genes assigned to this bin (1):
- spipo1g0001200
